Organism: Cenchrus purpureus
Source: MapMan bin assignment (PLAZA 5.0)

Ligase forming carbon-oxygen bond (3):
GWHGAORA000178, GWHGAORA019489, GWHGAORA041785

Ligase forming carbon-sulfur bond (10):
GWHGAORA012517, GWHGAORA032216, GWHGAORA032218, GWHGAORA001534, GWHGAORA044346, GWHGAORA053539, GWHGAORA044155, GWHGAORA004428, GWHGAORA017275, GWHGAORA032066

Ligase forming carbon-nitrogen bond (3):
GWHGAORA000909, GWHGAORA025939, GWHGAORA063145

Ligase forming phosphoric ester bond (1):
GWHGAORA018425

MapMan bin: Enzyme classification > EC_6 ligases
Identifier: 50.6
Parent bin: Enzyme classification
Child terms with annotated genes: Enzyme classification > EC_6 ligases > EC_6.1 ligase forming carbon-oxygen bond (3); Enzyme classification > EC_6 ligases > EC_6.2 ligase forming carbon-sulfur bond (10); Enzyme classification > EC_6 ligases > EC_6.3 ligase forming carbon-nitrogen bond (3); Enzyme classification > EC_6 ligases > EC_6.5 ligase forming phosphoric ester bond (1)
